3,4-dihydroxybenzoate biosynthesis in Saccharomonospora marina XMU15

Class: Aromatic compound metabolism. Proteins placed by automatic annotation (unreviewed entries).

Sub-pathway: 3,4-dihydroxybenzoate from 3-dehydroquinate
Step 2 of 2: 3-dehydroshikimate dehydratase (EC 4.2.1.118). Genes: SacmaDRAFT_4909 (H5X123)
  3-dehydroshikimate = 3,4-dihydroxybenzoate + H2O [RHEA:24848]
